Pathway: Pentose phosphate pathway - Bacillus smithii
KEGG pathway bsm00030
Organism: Bacillus smithii (Prokaryotes > Bacteria > Bacilli > Bacillus)
Genes are placed on KEGG's reference pathway by orthology. The organism may not use every step.
Class: Metabolism > Carbohydrate metabolism

The pentose phosphate pathway is a process of glucose turnover that produces NADPH as reducing equivalents and pentoses as essential parts of nucleotides. There are two different phases in the pathway. One is irreversible oxidative phase in which glucose-6P is converted to ribulose-5P by oxidative decarboxylation, and NADPH is generated. The other is reversible non-oxidative phase in which phosphorylated sugars are interconverted to generate xylulose-5P, ribulose-5P, and ribose-5P. Phosphoribosyl pyrophosphate (PRPP) formed from ribose-5P is an activated compound used in the biosynthesis of histidine and purine/pyrimidine nucleotides. This pathway map also shows the Entner-Doudoroff pathway where 6-P-gluconate is dehydrated and then cleaved into pyruvate and glyceraldehyde-3P.

Formaldehyde assimilation, ribulose monophosphate pathway (module M00345, complete in this genome):
1) D-Ribulose 5-phosphate + Formaldehyde <=> D-arabino-Hex-3-ulose 6-phosphate (R05338, EC 4.1.2.43). Catalysed by 3-hexulose-6-phosphate synthase: BSM4216_0641.
2) D-arabino-Hex-3-ulose 6-phosphate <=> D-Fructose 6-phosphate (R05339, EC 5.3.1.27). Catalysed by 6-phospho-3-hexuloisomerase: BSM4216_0640.
3) D-Fructose 6-phosphate => D-Fructose 1,6-bisphosphate. ATP + D-Fructose 6-phosphate <=> ADP + D-Fructose 1,6-bisphosphate (R00756, EC 2.7.1.11). Catalysed by 6-phosphofructokinase 1: BSM4216_2859.
4) D-Fructose 1,6-bisphosphate <=> D-Glyceraldehyde 3-phosphate. D-Fructose 1,6-bisphosphate <=> Glycerone phosphate + D-Glyceraldehyde 3-phosphate (R01068, EC 4.1.2.13). Catalysed by fructose-bisphosphate aldolase, class II: BSM4216_3693.

Pentose phosphate pathway, non-oxidative phase, fructose-6P => ribose-5P (module M00007, complete in this genome):
1) D-Fructose 6-phosphate + D-Glyceraldehyde 3-phosphate <=> D-Erythrose 4-phosphate + D-Xylulose 5-phosphate (R01067, EC 2.2.1.1). Catalysed by transketolase: BSM4216_1977.
2) D-Erythrose 4-phosphate + D-Fructose 6-phosphate <=> Sedoheptulose 7-phosphate + D-Glyceraldehyde 3-phosphate. Sedoheptulose 7-phosphate + D-Glyceraldehyde 3-phosphate <=> D-Erythrose 4-phosphate + D-Fructose 6-phosphate (R08575, EC 2.2.1.2). Catalysed by transaldolase: BSM4216_3692.
3) Sedoheptulose 7-phosphate + D-Glyceraldehyde 3-phosphate <=> D-Ribose 5-phosphate + D-Xylulose 5-phosphate (R01641, EC 2.2.1.1). Catalysed by transketolase: BSM4216_1977.
4) D-Xylulose 5-phosphate <=> D-Ribulose 5-phosphate. D-Ribulose 5-phosphate <=> D-Xylulose 5-phosphate (R01529, EC 5.1.3.1). Catalysed by ribulose-phosphate 3-epimerase: BSM4216_1534.
5) D-Ribulose 5-phosphate <=> D-Ribose 5-phosphate. Reaction R01056. No gene is listed for this step.

Pentose phosphate pathway (Pentose phosphate cycle) (module M00004, partly present):
1) beta-D-Glucose 6-phosphate => D-Glucono-1,5-lactone 6-phosphate. beta-D-Glucose 6-phosphate + NADP+ <=> D-Glucono-1,5-lactone 6-phosphate + NADPH + H+ (R02736, EC 1.1.1.363, 1.1.1.49). Catalysed by glucose-6-phosphate 1-dehydrogenase: BSM4216_0643, BSM4216_2451. Alternatively: beta-D-Glucose 6-phosphate + NAD+ <=> D-Glucono-1,5-lactone 6-phosphate + NADH + H+ (R10907, EC 1.1.1.363). Catalysed by glucose-6-phosphate 1-dehydrogenase: BSM4216_0643, BSM4216_2451.
2) D-Glucono-1,5-lactone 6-phosphate => 6-Phospho-D-gluconate. Reaction R02035. No gene is listed for this step.
3) 6-Phospho-D-gluconate => D-Ribulose 5-phosphate. 6-Phospho-D-gluconate + NADP+ <=> D-Ribulose 5-phosphate + CO2 + NADPH + H+ (R01528, EC 1.1.1.44). Catalysed by 6-phosphogluconate dehydrogenase: BSM4216_0386, BSM4216_0644, BSM4216_2473. Alternatively: 6-Phospho-D-gluconate + NAD+ <=> D-Ribulose 5-phosphate + CO2 + NADH + H+ (R10221, EC 1.1.1.343). Catalysed by 6-phosphogluconate dehydrogenase: BSM4216_0386, BSM4216_0644, BSM4216_2473.
4) D-Ribulose 5-phosphate <=> D-Xylulose 5-phosphate. Reaction R01529 (BSM4216_1534), as in step 4 of module M00007.
5) From the product of step 3: D-Ribulose 5-phosphate <=> D-Ribose 5-phosphate. Reaction R01056. No gene is listed for this step.
6) D-Ribose 5-phosphate + D-Xylulose 5-phosphate <=> Sedoheptulose 7-phosphate + D-Glyceraldehyde 3-phosphate. Reaction R01641 (BSM4216_1977), as in step 3 of module M00007.
7) Sedoheptulose 7-phosphate + D-Glyceraldehyde 3-phosphate <=> D-Erythrose 4-phosphate + D-Fructose 6-phosphate. Reaction R08575 (BSM4216_3692), as in step 2 of module M00007.
8) D-Erythrose 4-phosphate + D-Xylulose 5-phosphate <=> D-Fructose 6-phosphate + D-Glyceraldehyde 3-phosphate. Reaction R01067 (BSM4216_1977), as in step 1 of module M00007.
9) D-Fructose 6-phosphate <=> alpha-D-Glucose 6-phosphate. alpha-D-Glucose 6-phosphate <=> D-Fructose 6-phosphate (R13199, EC 5.3.1.9). Catalysed by glucose-6-phosphate isomerase: BSM4216_0646, BSM4216_3038.
10) alpha-D-Glucose 6-phosphate <=> beta-D-Glucose 6-phosphate (R02739, EC 5.3.1.9). Catalysed by glucose-6-phosphate isomerase: BSM4216_0646, BSM4216_3038.

Further reactions:
D-Ribose 5-phosphate <=> 5-Phospho-alpha-D-ribose 1-diphosphate. ATP + D-Ribose 5-phosphate <=> AMP + 5-Phospho-alpha-D-ribose 1-diphosphate (R01049, EC 2.7.6.1). Catalysed by ribose-phosphate pyrophosphokinase: BSM4216_0058.
D-Fructose 1,6-bisphosphate => D-Fructose 6-phosphate. D-Fructose 1,6-bisphosphate + H2O <=> D-Fructose 6-phosphate + Orthophosphate (R00762, EC 3.1.3.11). Catalysed by fructose-1,6-bisphosphatase II: BSM4216_3689.
alpha-D-Glucose 6-phosphate <=> beta-D-Fructose 6-phosphate (R02740, EC 5.3.1.9). Catalysed by glucose-6-phosphate isomerase: BSM4216_0646, BSM4216_3038.
D-Gluconic acid => 6-Phospho-D-gluconate. ATP + D-Gluconic acid <=> ADP + 6-Phospho-D-gluconate (R01737, EC 2.7.1.12). Catalysed by gluconokinase: BSM4216_3801.
D-Ribose <=> D-Ribose 5-phosphate. ATP + D-Ribose <=> ADP + D-Ribose 5-phosphate (R01051, EC 2.7.1.15). Catalysed by ribokinase: BSM4216_3731.
alpha-D-Ribose 1-phosphate <=> D-Ribose 5-phosphate (R01057, EC 5.4.2.2, 5.4.2.7). Catalysed by phosphoglucomutase: BSM4216_0666; phosphopentomutase: BSM4216_2426.
2-Deoxy-D-ribose 1-phosphate <=> 2-Deoxy-D-ribose 5-phosphate (R02749, EC 5.4.2.7). Catalysed by phosphopentomutase: BSM4216_2426.
2-Deoxy-D-ribose 5-phosphate <=> D-Glyceraldehyde 3-phosphate. 2-Deoxy-D-ribose 5-phosphate <=> D-Glyceraldehyde 3-phosphate + Acetaldehyde (R01066, EC 4.1.2.4). Catalysed by deoxyribose-phosphate aldolase: BSM4216_1699.
Deoxyribose <=> 2-Deoxy-D-ribose 5-phosphate. 2-Deoxy-D-ribose 5-phosphate + ADP <=> Deoxyribose + ATP (R02750, EC 2.7.1.15). Catalysed by ribokinase: BSM4216_3731.

Other genes on the map:
BSM4216_3672: Ribose 5-phosphate isomerase

Modules complete in this genome:
Formaldehyde assimilation, ribulose monophosphate pathway (M00345)
PRPP biosynthesis, ribose-5P => PRPP (M00005)
Pentose phosphate pathway, non-oxidative phase, fructose-6P => ribose-5P (M00007)
